GMP biosynthesis in Pandoraea communis

Class: Purine metabolism. Proteins placed by automatic annotation (unreviewed entries).

Sub-pathway: GMP from XMP (L-Gln route)
Step 1 of 1: GMP synthase (glutamine-hydrolyzing) (EC 6.3.5.2). Genes: guaA (PCO31111_03516, A0A5E4WTU4)
  XMP + L-glutamine + ATP + H2O = GMP + L-glutamate + AMP + diphosphate + 2 H(+) [RHEA:11680]
